16bestgem Nannochloropsis gaditana: 4-aminobutanoate degradation V
Organism: Microchloropsis gaditana
3 reactions and 5 genes.

1. 4-Hydroxybutanoate:NAD+ oxidoreductase
   succinate semialdehyde + NADH + H+ -> 4-hydroxybutanoate + NAD+  (cytosol)
   Genes: (Naga_100079g15) or (Naga_100021g28)

2. 4-Aminobutanoate:2-oxoglutarate aminotransferase
   4-aminobutanoate + 2-oxoglutarate <-> L-glutamate + succinate semialdehyde  (cytosol)
   Genes: Naga_100091g4

3. glutamate dehydrogenase
   H2O + L-glutamate + NAD+ <-> 2-oxoglutarate + ammonium + NADH + H+  (cytosol)
   Genes: (Naga_100203g6) or (Naga_100063g22)

Genes: Naga_100079g15, Naga_100021g28, Naga_100091g4, Naga_100203g6, Naga_100063g22